Streptomycin biosynthesis in Streptococcus koreensis
Subsystem of 2382163.3 (emmamglass/ProbioticsAndWomensHealth), a genome-scale metabolic model of Streptococcus koreensis. It holds 6 reactions and 10 genes.
The model file names no subsystems; reactions are grouped by the subsystem or pathway that their identifiers have in BiGG, VMH, KEGG or MetaCyc, so a group may be only a fragment of its pathway.
Identifiers like fmo:C4N19_01680 are KEGG genes, often of other species, which seem to stand in for this genome's matching genes.

1. Hexokinase, EC 2.7.1.1, 2.7.1.2
   D-Glucose + ATP <-> ADP + H+ + D-glucose-6-phosphate  (cytosol)
   Genes: fmo:C4N19_01680 or lga:LGAS_0197 or myl:C3E77_01360 or cbe:Cbei_4565 or ski:D7D50_07685

2. Dttp:Alpha-D-Glucose-1-Phosphate Thymidylyltransferase, EC 2.7.7.24
   Glucose-1-phosphate + TTP <-> PPi + dTDPglucose  (cytosol)
   Genes: ski:D7D50_08700

3. Dtdp-Glucose 4,6-Dehydratase, EC 4.2.1.46
   dTDPglucose -> dTDP-4-oxo-6-deoxy-D-glucose + H2O  (cytosol)
   Genes: ski:D7D50_08690

4. dTDP-4-dehydro-6-deoxy-D-glucose 3,5-epimerase, EC 5.1.3.13
   dTDP-4-oxo-6-deoxy-D-glucose <-> dTDP-4-oxo-L-rhamnose  (cytosol)
   Genes: ski:D7D50_08695

5. Dtdp-4-Dehydrorhamnose Reductase, EC 1.1.1.133
   NADPH + H+ + dTDP-4-oxo-L-rhamnose <-> dTDP-rhamnose + NADP  (cytosol)
   Genes: ski:D7D50_06920

6. Myo-Inositol-1(Or 4)-Monophosphatase, EC 3.1.3.25
   Inositol 3-phosphate + H2O -> Phosphate + L-Inositol  (cytosol)
   Genes: ski:D7D50_09095

Genes: ski:D7D50_08690, fmo:C4N19_01680, lga:LGAS_0197, myl:C3E77_01360, cbe:Cbei_4565, ski:D7D50_07685, ski:D7D50_08700, ski:D7D50_08695, ski:D7D50_06920, ski:D7D50_09095